Streptococcus pyogenes HarveyGAS

Carbohydrate-active enzymes of this genome, by CAZy family (locus or protein name [GenBank protein]).
Taxonomy ID: 1314
Lineage: cellular organisms; Bacteria; Bacillati; Bacillota; Bacilli; Lactobacillales; Streptococcaceae; Streptococcus
Glycoside Hydrolases (GH) in 25 proteins; GlycosylTransferases (GT) in 14 proteins; Polysaccharide Lyases (PL) in 3 proteins; Carbohydrate Esterases (CE) in 2 proteins; Carbohydrate-Binding Modules (CBM) in 5 proteins

GH1
  CRD75_02490 [ATL56467.1]
  CRD75_07995 (LacG) [ATL57467.1]
  CRD75_06590 [ATL57226.1]
  CRD75_05495 [ATL57024.1]
GH2
  CRD75_06550 [ATL57218.1]
GH13
  CRD75_08220 [ATL57509.1]
  CRD75_08725 (TreC) [ATL57600.1]
GH13+CBM20
  CRD75_05400 [ATL57005.1]
GH18
  CRD75_07510 [ATL57385.1]
GH23
  CRD75_04390 [ATL56814.1]
GH25
  CRD75_02595 [ATL56488.1]
  CRD75_05015 [ATL56932.1]
GH32
  CRD75_07520 [ATL57387.1]
GH38
  CRD75_06610 [ATL57230.1]
GH73
  CRD75_03420 [ATL56638.1]
  CRD75_07330 [ATL57350.1]
  CRD75_03415 [ATL56637.1]
GH77
  CRD75_05355 (MalQ) [ATL56996.1]
GH84
  CRD75_06595 [ATL57227.1]
GH88
  CRD75_02700 [ATL56507.1]
GH125
  CRD75_06605 [ATL57229.1]
GH170
  CRD75_05490 [ATL57023.1]
GHnc
  CRD75_09255 [ATL57696.1]
GT2
  CRD75_02255 [ATL56425.1]
  CRD75_03115 [ATL56580.1]
  CRD75_03130 [ATL56582.1]
  CRD75_03145 [ATL56585.1]
GT4
  CRD75_02285 [ATL56431.1]
  CRD75_02280 [ATL56430.1]
  CRD75_03110 [ATL56579.1]
GT28
  CRD75_06110 [ATL57138.1]
GT35
  CRD75_05350 [ATL56995.1]
GT51
  CRD75_06860 [ATL57266.1]
  CRD75_08580 [ATL57574.1]
  CRD75_00635 [ATL56139.1]
GT81
  CRD75_02390 [ATL56452.1]
GT119
  CRD75_02625 [ATL56493.1]
PL8
  CRD75_03875 [ATL56719.1]
PL12
  CRD75_02680 [ATL56503.1]
PLnc
  CRD75_05050 [ATL56939.1]
CE4
  CRD75_05725 [ATL57067.1]
CE9
  CRD75_07030 (NagA) [ATL57296.1]
CBM34+GH13
  CRD75_05405 [ATL57006.1]
CBM41+CBM41+CBM48+GH13
  CRD75_08210 [ATL57507.1]
CBM50
  CRD75_02080 [ATL56395.1]